Oryza sativa japonica: enzymatic reactions outside pathways, EC 1.4

Source: OryzaCyc

Reactions:
- (S)-nicotine + Cytochromes-C-Oxidized => N-methylmyosmine + Cytochromes-C-Reduced + H+ (EC 1.4.2.2; RXN-13076)
   enzyme: nicotine dehydrogenase, encoded by Os12g0407300, Os06g0634100
- a D-amino acid + H2O + dioxygen => a 2-oxo carboxylate + ammonium + hydrogen peroxide (EC 1.4.3.3; D-AMINO-ACID-OXIDASE-RXN)
   enzyme: D-amino-acid oxidase, encoded by Os01g0594800, Os07g0155100
- sym-homospermidine + dioxygen + H2O => 1-formylpyrrolizidine + hydrogen peroxide + ammonia + H+ (EC 1.4.3.27; RXN-23694)
   enzyme: homospermidine oxidase, encoded by Os07g0572050
- NAD(P)+ + H2O + L-glutamate <=> NAD(P)H + 2-oxoglutarate + ammonium + H+ (EC 1.4.1.3; GLUTAMATE-DEHYDROGENASE-NADP+-RXN)
   enzyme: glutamate dehydrogenase [NAD(P)(+)], encoded by Os03g0794500, Os02g0650900, Os04g0543900, Os01g0358900
- 2-amino-3,7-dideoxy-D-threo-hept-6-ulosonate + H2O + NAD+ => 3-dehydroquinate + ammonium + NADH + H+ (EC 1.4.1.24; RXN-10032)
   enzyme: 3-dehydroquinate synthase II, encoded by Os03g0170300
- L-glutamate + H2O + NADP+ <=> ammonium + 2-oxoglutarate + NADPH + H+ (EC 1.4.1.4; GLUTDEHYD-RXN)
   enzyme: glutamate dehydrogenase (NADP(+)), encoded by Os01g0558200
- dioxygen + H2O + D-aspartate => ammonium + hydrogen peroxide + oxaloacetate (EC 1.4.3.15, 1.4.3.1; D-ASPARTATE-OXIDASE-RXN)
   enzyme: D-glutamate(D-aspartate) oxidase, encoded by Os01g0594800, Os07g0155100
- a primary amine + H2O + dioxygen + H+ => an aldehyde + ammonium + hydrogen peroxide (EC 1.4.3.21; RXN-9597)
   enzyme: primary-amine oxidase, encoded by Os02g0593100, Os06g0338200, Os06g0338700, Os04g0136200, Os07g0572100, Os04g0476100
- histamine + H2O + dioxygen => imidazole acetaldehyde + ammonium + hydrogen peroxide (EC 1.4.3.22; RXN-9600)
   enzyme: diamine oxidase, encoded by Os04g0269600
